UDP-alpha-D-glucuronate biosynthesis in Pandoraea terrae

Class: Nucleotide-sugar biosynthesis. Proteins placed by automatic annotation (unreviewed entries).

Sub-pathway: UDP-alpha-D-glucuronate from UDP-alpha-D-glucose
Step 1 of 1: UDP-glucose 6-dehydrogenase (EC 1.1.1.22). Genes: rkpK (PTE30175_00186, A0A5E4RIX4)
  UDP-alpha-D-glucose + 2 NAD(+) + H2O = UDP-alpha-D-glucuronate + 2 NADH + 3 H(+) [RHEA:23596]
